EMBL GEMs Lyngbya confervoides BDU141951, a genome-scale metabolic model of Lyngbya confervoides BDU141951: subsystems with one or two reactions
The model file names no subsystems; reactions are grouped by the subsystem or pathway that their identifiers have in BiGG, VMH, KEGG or MetaCyc, so a group may be only a fragment of its pathway.

1. 3-oxoadipyl-CoA thiolase, EC 2.3.1.174
   CoA + 3-Oxoadipyl-CoA => Acetyl-CoA + Succinyl-CoA  (cytosol)
   Genes: WP_039723048.1
Subsystem: Benzoate degradation

1. Acetolactate decarboxylase, EC 4.1.1.5
   (S)-2-Acetolactate + H+ => CO2 + R Acetoin  (cytosol)
Subsystem: Carbohydrate Metabolism

1. Deoxycytidine kinase, EC 2.7.1.145, 2.7.1.213, 2.7.1.74
   ATP + Deoxycytidine => ADP + DCMP + H+  (cytosol)
   Genes: WP_052288094.1
2. Uricase, EC 1.7.3.3
   2 H2O + O2 + Urate => Allantoin + CO2 + Hydrogen peroxide  (cytosol)
   Genes: WP_039728565.1 or WP_084607258.1
Subsystem: Nucleotides and nucleic acids

1. Adenylate kinase (Inorganic triphosphate), EC 2.7.4.3
   AMP + Inorganic triphosphate <=> ADP + Diphosphate  (cytosol)
   Genes: WP_072041353.1
2. CTP synthase  NH3, EC 6.3.4.2
   ATP + Ammonium + UTP => ADP + CTP + 2 H+ + Phosphate  (cytosol)
   Genes: WP_044151137.1
Subsystem: Nucleotide Metabolism

1. 4 amino 5 hydroxymethyl 2 methylpyrimidine synthetase
   5-amino-1-(5-phospho-D-ribosyl)imidazole + 2 H+ => 4-Amino-5-hydroxymethyl-2-methylpyrimidine + Glycolaldehyde + Phosphate  (cytosol)
   Genes: WP_039727337.1
Subsystem: Thiamine metabolism

1. Phosphoribosylaminoimidazole carboxylase  ATP dependent
   5-amino-1-(5-phospho-D-ribosyl)imidazole + ATP + CO2 + H2O => 5-amino-1-(5-phospho-D-ribosyl)imidazole-4-carboxylate + ADP + 2 H+ + Phosphate  (cytosol)
   Genes: WP_039723545.1 and WP_039723546.1
Subsystem: Purine metabolism (De novo)

1. Phosphoribosylaminoimidazole carboxylase, EC 4.1.1.21
   5-amino-1-(5-phospho-D-ribosyl)imidazole + CO2 <=> 5-amino-1-(5-phospho-D-ribosyl)imidazole-4-carboxylate + H+  (cytosol)
   Genes: WP_039725230.1 and WP_039728316.1
Subsystem: IMP Biosynthesis

1. Pyruvate dehydrogenase (dihydrolipoamide dehydrogenase) reversible, EC 1.8.1.4
   NAD+ + Dihydrolipoamide => H+ + NADH + Lipoamide  (cytosol)
   Genes: WP_039726524.1 or WP_039729715.1
2. Oxoglutarate dehydrogenase (lipoamide), EC 1.2.4.2
   2-Oxoglutarate + H+ + Lipoamide <=> CO2 + S Succinyldihydrolipoamide  (cytosol)
Subsystem: TCA cycle

1. Peroxidase (multiple substrates), EC 1.11.1.7
   Hydrogen peroxide + Methanol => Formaldehyde + 2 H2O  (cytosol)
   Genes: WP_084607200.1
2. Aldehyde dehydrogenase  formaldehyde  NAD, EC 1.2.1.46
   Formaldehyde + H2O + NAD+ => Formate + 2 H+ + NADH  (cytosol)
   Genes: WP_039723060.1
Subsystem: Redox Metabolism

1. Aldehyde dehydrogenase (indole-3-acetaldehyde, NAD), EC 1.2.1.3
   H2O + NAD+ + Indole 3 acetaldehyde => 2 H+ + NADH + Indole 3 acetate  (cytosol)
   Genes: WP_039727975.1
2. Tryptophan transaminase, EC 2.6.1.27
   2-Oxoglutarate + L-Tryptophan <=> L-Glutamate + Indolepyruvate  (cytosol)
   Genes: WP_039728241.1
Subsystem: Tryptophan metabolism

1. S-adenosylmethione:2-demthylmenaquinone methyltransferase (menaquinone 8)
   2-Demethylmenaquinone 8 + S-Adenosyl-L-methionine + H+ => S-Adenosyl-L-homocysteine + Menaquinol 8  (cytosol)
   Genes: WP_084606808.1
Subsystem: Ubiquinone Biosynthesis

1. Arginase, EC 3.5.3.1
   L-Arginine + H2O => Ornithine + Urea  (cytosol)
   Genes: WP_072041326.1
Subsystem: Urea cycle/amino group metabolism

1. Betaine-aldehyde dehydrogenase, EC 1.2.1.8
   Betaine aldehyde + H2O + NAD+ => Glycine betaine + 2 H+ + NADH  (cytosol)
   Genes: WP_052288192.1
2. Glycine-cleavage complex, EC 1.4.4.2
   Glycine + H+ + Lipoylprotein => CO2 + S Aminomethyldihydrolipoylprotein  (cytosol)
Subsystem: Glycine, serine and threonine metabolism

1. Betaine-aldehyde dehydrogenase, EC 1.2.1.8
   Betaine aldehyde + H2O + NADP+ => Glycine betaine + 2 H+ + NADPH  (cytosol)
   Genes: WP_052288192.1
2. CHOLINE-SULFATASE-RXN, EC 3.1.6.6
   H2O + Choline sulfate => Choline + H+ + Sulfate  (cytosol)
   Genes: WP_039727452.1
Subsystem: Alternate Carbon and Nitrogen source, Amines and Polyamines Metabolism

1. Biotin synthase, EC 2.8.1.6
   Dethiobiotin + 2 Sulfur => Biotin + H+ + Hydrogen sulfide  (cytosol)
   Genes: WP_044151178.1
Subsystem: Coenzymes and prosthetic groups

1. Choline dehydrogenase, EC 1.1.1.1
   Choline + NAD+ => Betaine aldehyde + H+ + NADH  (cytosol)
   Genes: WP_039723846.1 or WP_039728432.1
2. G glutamyltransferase, EC 2.3.2.2
   L-Alanine + Reduced glutathione => Cys-Gly + 5 L Glutamyl L alanine  (cytosol)
Subsystem: Other Amino Acid Metabolism

1. Cyanate transport via proton symport
   Cyanate [extracellular space] + H+ [extracellular space] => Cyanate [cytosol] + H+ [cytosol]
Subsystem: Putative Transporters

1. Cyanophycinase
   2 H2O + Cyanophycin (multi-Larginyl-poli [L--aspartic acid]) polimer (n+2) => L-Arginine + L-Aspartate + Cyanophycin (multi-Larginyl-poli [L--aspartic acid]) polimer (n)  (cytosol)
   Genes: WP_039726457.1
2. Cyanophycin sinthetase
   L-Arginine + L-Aspartate + 2 ATP + Cyanophycin (multi-Larginyl-poli [L--aspartic acid]) polimer (n) => 2 ADP + 2 H+ + 2 Phosphate + Cyanophycin (multi-Larginyl-poli [L--aspartic acid]) polimer (n+2)  (cytosol)
   Genes: WP_039726458.1
Subsystem: cyanophycin metabolism

1. Menauinol oxidase  72 protons
   4 H+ [cytosol] + 0.5 O2 [cytosol] + Menaquinol 7 [cytosol] => H2O [cytosol] + 4 H+ [extracellular space] + Menaquinone 7 [cytosol]
2. NADH dehydrogenase  Menaquinone 7  no proton
   H+ + NADH + Menaquinone 7 => NAD+ + Menaquinol 7  (cytosol)
   Genes: WP_044151298.1
Subsystem: Membrane bioenergetics

1. 2-dehydro-3-deoxy-D-gluconate transport via proton symport, reversible
   2-Dehydro-3-deoxy-D-gluconate [extracellular space] + H+ [extracellular space] <=> 2-Dehydro-3-deoxy-D-gluconate [cytosol] + H+ [cytosol]
Subsystem: Secondary transporters

1. Dihydroneopterin aldolase
   Dihydroneopterin => Glycolaldehyde + 2 Amino 4 hydroxy 6 hydroxymethyl 7 8 dihydropteridine  (cytosol)
   Genes: WP_039727751.1
2. PABB, EC 2.6.1.85
   Chorismate + Ammonium => 4-amino-4-deoxychorismate + H2O  (cytosol)
Subsystem: Folate biosynthesis

1. DHORD3, EC 1.3.3.1
   (S)-Dihydroorotate + Menaquinone 6 <=> Orotate + Menaquinol 6  (cytosol)
Subsystem: UTP/CTP de novo Synthesis

1. Decaprenyl synthase, EC 2.5.1.91
   Farnesyl diphosphate + 7 Isopentenyl diphosphate => 7 Diphosphate + All trans Decaprenyl diphosphate  (cytosol)
   Genes: WP_039726502.1
2. Undecaprenyl-diphosphate synthase
   Isopentenyl diphosphate + All trans Decaprenyl diphosphate => Diphosphate + Undecaprenyl diphosphate  (cytosol)
   Genes: WP_039726502.1
Subsystem: Polyprenyl Metabolism

1. 3-hydroxyacyl-CoA dehydratase (3-hydroxyisobutyryl-CoA) (mitochondria), EC 4.2.1.17
   H2O + 2-Methylprop-2-enoyl-CoA => (S)-3-Hydroxyisobutyryl-CoA  (cytosol)
Subsystem: Valine, leucine and isoleucine degradation

1. Fatty acid  CoA ligase  tetradecanoate
   ATP + CoA + Tetradecanoate (n-C14:0) => AMP + Diphosphate + Tetradecanoyl-CoA (n-C14:0CoA)  (cytosol)
   Genes: WP_039723857.1 or WP_084606669.1
Subsystem: Fatty Acid Degradation

1. D Fructose 1 phosphate D glyceraldehyde 3 phosphate lyase, EC 4.1.2.13
   D-Fructose 1-phosphate <=> Dihydroxyacetone phosphate + D-Glyceraldehyde  (cytosol)
   Genes: WP_039725522.1
2. Mannose 1 phosphate guanylyltransferase, EC 2.7.7.13
   GTP + H+ + D-Mannose 1-phosphate => GDP-D-mannose + Diphosphate  (cytosol)
   Genes: WP_039725931.1 or WP_039729043.1
Subsystem: Fructose and mannose metabolism

1. GADktpp, EC 1.1.99.3
   FAD [cytosol] + D-Gluconate [periplasm] <=> FADH2 [cytosol] + 2-Dehydro-D-gluconate [periplasm]
   Genes: WP_039723317.1 and WP_039730586.1
2. PDH2
   CoA + FMN + H+ + Pyruvate => Acetyl-CoA + CO2 + Reduced FMN  (cytosol)
Subsystem: Glycolysis

1. Glycine cleavage complex, EC 2.1.2.10
   5,6,7,8-Tetrahydrofolate + S Aminomethyldihydrolipoylprotein => 5,10-Methylenetetrahydrofolate + Ammonium + Dihydrolipolprotein  (cytosol)
   Genes: WP_039728474.1
Subsystem: One carbon pool by folate

1. GGLUCT2
   5 L Glutamyl L alanine => L-Alanine + 5-Oxoproline  (cytosol)
Subsystem: Membrane Metabolism

1. Glyoxalase I; Ni-dependent, EC 4.4.1.5
   (R)-S-Lactoylglutathione <=> Reduced glutathione + Methylglyoxal  (cytosol)
   Genes: WP_039723203.1
2. Phosphoribulokinase, EC 2.7.1.19
   ATP + D-Ribulose 5-phosphate => ADP + H+ + D-Ribulose 1,5-bisphosphate  (cytosol)
   Genes: WP_039727294.1
Subsystem: Calvin cycle/Pentose phosphate pathway

1. Bidirectional [NiFe] Hydrogenase, EC 1.12.1.5
   H2 + NADP+ => H+ + NADPH  (cytosol)
   Genes: WP_039726744.1 and WP_039726745.1 and WP_039726747.1 and WP_039726748.1 and WP_039726750.1
Subsystem: Hydrogen production

1. 3 hydroxyacyl CoA dehydrogenase
   NAD+ + 3-Hydroxy-2-methylpropanoate => H+ + NADH + S Methylmalonate semialdehyde  (cytosol)
Subsystem: Lipids

1. Isocitrate dehydrogenase (NAD), EC 1.1.1.41
   Isocitrate + NAD+ <=> 2-Oxoglutarate + CO2 + NADH  (cytosol)
   Genes: WP_039724670.1
Subsystem: Citrate cycle (TCA cycle)

1. Potassium transport out via proton antiport
   Potassium [cytosol] + H+ [extracellular space] => H+ [cytosol] + Potassium [extracellular space]
   Genes: WP_039723034.1 or WP_039723035.1
Subsystem: Channel-type facilitator

1. Laminarinase (extracellular)
   14 H2O + Laminarin (n=30 repeat units, beta -1,3 glc) => 15 Laminaribiose  (extracellular space)
   Genes: WP_052288005.1
Subsystem: Laminarine Metabolism

1. Alpha glucosidase, EC 3.2.1.20
   H2O + Maltose => 2 D-Glucose  (cytosol)
   Genes: WP_039725784.1 or WP_039727541.1 or WP_039729020.1 or WP_084606861.1
Subsystem: Starch and sucrose metabolism

1. Mehler reaction, EC 1.6.3.2
   H+ + NADPH + 0.5 O2 => H2O + NADP+  (cytosol)
   Genes: WP_039727985.1 or WP_039728055.1
Subsystem: Photosynthesis

1. Myo Inositol 1 phosphate synthase, EC 5.5.1.4
   D-Glucose 6-phosphate => 1D-myo-Inositol 1-phosphate  (cytosol)
   Genes: WP_039728421.1 or WP_039729895.1
Subsystem: Inositol phosphate metabolism

1. Methylmalonate-semialdehyde dehydrogenase (propanol), EC 1.2.1.87
   CoA + NAD+ + Propanal <=> H+ + NADH + Propanoyl-CoA  (cytosol)
   Genes: WP_039727994.1
Subsystem: 1 2 Propanediol Catabolism

1. Methylmalonate-semialdehyde dehydrogenase (malonic semialdehyde), EC 1.2.1.27
   CoA + Malonate semialdehyde + NAD+ => Acetyl-CoA + CO2 + NADH  (cytosol)
   Genes: WP_039727994.1
Subsystem: Inositol Metabolism

1. (S)-Methylmalonate semialdehyde:NAD+ oxidoreductase (CoA-propanoylating), EC 1.2.1.27
   CoA + NAD+ + (S)-Methylmalonate semialdehyde => CO2 + NADH + Propanoyl-CoA  (cytosol)
   Genes: WP_039727994.1
Subsystem: Propanoate metabolism

1. NADPHQR
   H+ + NADPH + Menaquinone 6 => NADP+ + Menaquinol 6  (cytosol)
   Genes: WP_039727510.1
Subsystem: Respiratory chain

1. Nicotinate-mononucleotide adenylyltransferase, EC 6.3.5.1
   ATP + Deamino-NAD+ + L-Glutamine + H2O => AMP + L-Glutamate + H+ + NAD+ + Diphosphate  (cytosol)
   Genes: WP_039727249.1
2. Nicotinamide ribonucleotide phosphohydrolase, EC 3.1.3.5
   H2O + NMN => Phosphate + N Ribosylnicotinamide C11H15N2O5  (cytosol)
Subsystem: NAD Metabolism

1. NAPRTase, EC 2.4.2.11
   H+ + Nicotinate + 5-Phospho-alpha-D-ribose 1-diphosphate => Nicotinate D-ribonucleotide + Diphosphate  (cytosol)
   Genes: WP_039727251.1
Subsystem: Nicotinate and nicotinamide metabolism

1. Ammomnium proton dissociation
   H+ + Ammonia <=> Ammonium  (cytosol)
   Genes: none (spontaneous)
Subsystem: Other

1. Nucleoside-triphosphatase (ATP), EC 3.6.4.9
   ATP + H2O => ADP + H+ + Phosphate  (cytosol)
   Genes: WP_039724714.1 or WP_039726487.1 or WP_039727332.1 or WP_039729165.1 or WP_039729244.1
2. ATP maintenance requirement, EC 3.6.1.15, 3.6.1.3, 3.6.1.5
   ATP + H2O => ADP + H+ + Phosphate  (cytosol)
   Genes: none (spontaneous)
Subsystem: Biomass and maintenance functions

1. Oxalate decarboxylase, EC 4.1.1.2
   H+ + Oxalate => CO2 + Formate  (cytosol)
   Genes: WP_044151383.1
Subsystem: Photorespiration/Glyoxylate Degredation

1. Phenylacetic acid transport via outer membrane porin
   Phenylacetic acid [extracellular space] <=> Phenylacetic acid [periplasm]
   Genes: WP_039723718.1
Subsystem: Aromatic Acid Breakdown

1. Pyruvate dehydrogenase (lipoamide), EC 1.2.4.1
   H+ + Pyruvate + Lipoamide => CO2 + S-Acetyldihydrolipoamide  (cytosol)
   Genes: WP_039728255.1
2. Pyruvate dehydrogenase (dihydrolipoamide) reversible, EC 2.3.1.12
   CoA + S-Acetyldihydrolipoamide <=> Acetyl-CoA + Dihydrolipoamide  (cytosol)
   Genes: WP_039724821.1
Subsystem: Gluconeogenesis

1. Polyphosphate kinase
   ATP + Diphosphate => ADP + Inorganic triphosphate  (cytosol)
   Genes: WP_039725652.1 or WP_084606991.1
2. Polyphosphate kinase
   ATP + Phosphate => ADP + Diphosphate  (cytosol)
   Genes: WP_084606991.1
Subsystem: Respiration

1. Pyridoxine oxidase, EC 1.4.3.5
   O2 + Pyridoxine => Hydrogen peroxide + Pyridoxal  (cytosol)
   Genes: WP_039724831.1 or WP_052288686.1
Subsystem: Vitamin B6 metabolism

1. Raffinose hydrolase, EC 3.2.1.26
   H2O + Raffinose => D-Fructose + Melibiose  (periplasm)
Subsystem: Alternate Carbon source

1. Ribulose-bisphosphate carboxylase, EC 4.1.1.39
   O2 + D-Ribulose 1,5-bisphosphate => 2-Phosphoglycolate + 3-Phospho-D-glycerate + 2 H+  (cytosol)
   Genes: WP_039728479.1 and WP_039728482.1
Subsystem: Carbon fixation

1. Ribitol transport in via proton symporter
   H+ [extracellular space] + Ribitol [extracellular space] => H+ [cytosol] + Ribitol [cytosol]
2. Ribitol dehydrogenase, EC 1.1.1.56
   NAD+ + Ribitol <=> H+ + NADH + D-Ribulose  (cytosol)
   Genes: WP_052288081.1
Subsystem: Pentose and glucuronate interconversions

1. Rubredoxin oxidoreductase
   NADH + 2 Rubredoxin oxidized => H+ + NAD+ + 2 Rubredoxin reduced  (cytosol)
   Genes: WP_063776206.1 and WP_072041356.1
2. Rubredoxin oxygen reductase
   4 H+ + O2 + 4 Rubredoxin reduced => 2 H2O + 4 Rubredoxin oxidized  (cytosol)
Subsystem: Energy Metabolism

1. Sulfate adenylyltransferase, EC 2.7.7.4
   ATP + H+ + Sulfate => Adenosine 5'-phosphosulfate + Diphosphate  (cytosol)
   Genes: WP_039726709.1 or (WP_039725123.1 and WP_039725689.1)
Subsystem: Nucleotides

1. Succinyl:benzoate CoA transferase
   4 H+ + Succinyl-CoA + Benzoate <=> Succinate + Benzoyl-CoA  (cytosol)
   Genes: WP_039728798.1
2. Succinyl:4-hydroxybenzoate CoA transferase
   4-Hydroxybenzoate + Succinyl-CoA <=> Succinate + 4 hydroxybenoyl CoA  (cytosol)
   Genes: WP_039728798.1
Subsystem: Aromatic Compound degradation

1. Succinate transport via ABC system
   ATP [cytosol] + H2O [cytosol] + Succinate [extracellular space] => ADP [cytosol] + H+ [cytosol] + Phosphate [cytosol] + Succinate [cytosol]
   Genes: WP_039724121.1
Subsystem: SUCC transport

1. Ferredoxin-sulfite reductase, EC 1.8.7.1
   8 H+ + Sulfite + 6 Reduced ferredoxin => 3 H2O + Hydrogen sulfide + 6 Oxidized ferredoxin  (cytosol)
   Genes: WP_039726731.1
Subsystem: Sulfur Cysteine and methionine metabolism

1. DTDP-4-dehydrorhamnose reductase, EC 1.1.1.133
   DTDP-L-rhamnose + NADP+ <=> DTDP-4-dehydro-6-deoxy-L-mannose + H+ + NADPH  (cytosol)
   Genes: WP_039725465.1
Subsystem: Lipopolysaccharide biosynthesis

1. Hydrogen peroxide reductase (thioredoxin), EC 1.11.1.16
   Hydrogen peroxide + Reduced thioredoxin => 2 H2O + Oxidized thioredoxin  (cytosol)
   Genes: (WP_039724105.1 and WP_039726310.1) or (WP_039726310.1 and WP_039727247.1)
Subsystem: Cofactor and Prosthetic Group Metabolism

1. UDP-N-acetyl-D-glucosamine 2-epimerase (Hydrolysis), EC 5.1.3.7
   H2O + UDP-N-acetyl-D-glucosamine => N-Acetyl-D-mannosamine + H+ + UDP  (cytosol)
   Genes: WP_039725801.1
Subsystem: Aminosugar metabolism